Predicted complex ARIH1-FBXW2-LRRTM3-NKX2-5 and others
Organism: Homo sapiens
Complex Portal accession: CPX-24028

Components:
- NKX2-5 (Homeobox protein Nkx-2.5, UniProt P52952)
- LRRTM3 (Leucine-rich repeat transmembrane neuronal protein 3, UniProt Q86VH5)
- SELENOH (Selenoprotein H, UniProt Q8IZQ5)
- RHOBTB2 (Rho-related BTB domain-containing protein 2, UniProt Q9BYZ6)
- FBXW2 (F-box/WD repeat-containing protein 2, UniProt Q9UKT8)
- ARIH1 (E3 ubiquitin-protein ligase ARIH1, UniProt Q9Y4X5)

hu.MAP: huMAP3_00142.1
Evidence: machine learning method evidence used in automatic assertion (ECO:0008004)